Pathway: Homologous recombination - Sphingomonas aerolata
KEGG pathway saer03440
Organism: Sphingomonas aerolata (Prokaryotes > Bacteria > Alphaproteobacteria > Sphingomonas)
Genes are placed on KEGG's reference pathway by orthology. The organism may not use every step.
Class: Genetic Information Processing > Replication and repair

Homologous recombination (HR) is essential for the accurate repair of DNA double-strand breaks (DSBs), potentially lethal lesions. HR takes place in the late S-G2 phase of the cell cycle and involves the generation of a single-stranded region of DNA, followed by strand invasion, formation of a Holliday junction, DNA synthesis using the intact strand as a template, branch migration and resolution. It is investigated that RecA/Rad51 family proteins play a central role. The breast cancer susceptibility protein Brca2 and the RecQ helicase BLM (Bloom syndrome mutated) are tumor suppressors that maintain genome integrity, at least in part, through HR.

[Genes]
  recJ (NEF64_05505): single-stranded-DNA-specific exonuclease RecJ [K07462; EC 3.1.-.-]
  ssb (NEF64_01520): single-stranded DNA-binding protein [K03111]
  NEF64_18965: single-stranded DNA-binding protein [K03111]
  recF (NEF64_02250): DNA replication/repair protein RecF [K03629]
  recO (NEF64_14840): DNA repair protein RecO [K03584]
  recR (NEF64_10050): recombination mediator RecR [K06187]
  recA (NEF64_05695): recombinase RecA [K03553]
  polA (NEF64_01110): DNA polymerase I [K02335; EC 2.7.7.7]
  ruvA (NEF64_17765): Holliday junction branch migration protein RuvA [K03550]
  ruvB (NEF64_17750): Holliday junction branch migration DNA helicase RuvB [K03551; EC 5.6.2.4]
  ruvC (NEF64_17770): crossover junction endodeoxyribonuclease RuvC [K01159; EC 3.1.21.10]
  recG (NEF64_07955): ATP-dependent DNA helicase RecG [K03655; EC 5.6.2.4]
  dnaE (NEF64_12605): DNA polymerase III subunit alpha [K02337; EC 2.7.7.7]
  dnaN (NEF64_02240): DNA polymerase III subunit beta [K02338; EC 2.7.7.7]
  NEF64_13580: DNA polymerase III subunit gamma/tau [K02343; EC 2.7.7.7]
  NEF64_00170: hypothetical protein [K02342; EC 2.7.7.7]
  dnaQ (NEF64_01365): DNA polymerase III subunit epsilon [K02342; EC 2.7.7.7]
  NEF64_18805: 3'-5' exonuclease [K02342; EC 2.7.7.7]
  NEF64_10155: DNA polymerase III subunit chi [K02339; EC 2.7.7.7]
  NEF64_15020: primosomal protein N' [K04066; EC 5.6.2.4]
